Pathway: Folate biosynthesis - Bermanella marisrubri
KEGG pathway bmar00790
Organism: Bermanella marisrubri (Prokaryotes > Bacteria > other Gammaproteobacteria > Bermanella)
Genes are placed on KEGG's reference pathway by orthology. The organism may not use every step.
Only part of this genome's gene assignments is listed here.
Class: Metabolism > Metabolism of cofactors and vitamins

Molybdenum cofactor biosynthesis, GTP => molybdenum cofactor (module M00880, complete in this genome)
1) GTP => (8S)-3',8-Cyclo-7,8-dihydroguanosine 5'-triphosphate. GTP + S-Adenosyl-L-methionine + Reduced acceptor <=> (8S)-3',8-Cyclo-7,8-dihydroguanosine 5'-triphosphate + 5'-Deoxyadenosine + L-Methionine + Acceptor (R09394, EC 4.1.99.22). Catalysed by GTP 3',8-cyclase: moaA (HF888_11025).
2) (8S)-3',8-Cyclo-7,8-dihydroguanosine 5'-triphosphate => Precursor Z. (8S)-3',8-Cyclo-7,8-dihydroguanosine 5'-triphosphate + H2O <=> Precursor Z + Diphosphate (R11372, EC 4.6.1.17). Catalysed by cyclic pyranopterin monophosphate synthase: moaC (HF888_04040).
3) Precursor Z => Molybdopterin. Precursor Z + 2 Thiocarboxy-[sulfur-carrier protein] <=> Molybdopterin + 2 Sulfur-carrier protein (R09395, EC 2.8.1.12). Catalysed by molybdopterin synthase catalytic subunit: moaE (HF888_04030).
4) Molybdopterin => Adenylated molybdopterin. ATP + Molybdopterin <=> Diphosphate + Adenylated molybdopterin (R09726, EC 2.7.7.75). Catalysed by molybdopterin adenylyltransferase: moaB (HF888_04045).
5) Adenylated molybdopterin => Molybdoenzyme molybdenum cofactor. Adenylated molybdopterin + Molybdate <=> Molybdoenzyme molybdenum cofactor + AMP + H2O (R09735, EC 2.10.1.1). Catalysed by molybdopterin molybdotransferase: moeA (HF888_04070).

Tetrahydrofolate biosynthesis, GTP => THF (module M00126, partly present)
1) GTP => Formamidopyrimidine nucleoside triphosphate. GTP + H2O <=> Formamidopyrimidine nucleoside triphosphate (R00428, EC 3.5.4.16). Catalysed by GTP cyclohydrolase IA: folE (HF888_13985); GTP cyclohydrolase IB: HF888_08755.
2) Formamidopyrimidine nucleoside triphosphate => 2,5-Diaminopyrimidine nucleoside triphosphate. Formamidopyrimidine nucleoside triphosphate + H2O <=> 2,5-Diaminopyrimidine nucleoside triphosphate + Formate (R05046, EC 3.5.4.16). Catalysed by GTP cyclohydrolase IA: folE; GTP cyclohydrolase IB: HF888_08755.
3) 2,5-Diaminopyrimidine nucleoside triphosphate <=> 2,5-Diamino-6-(5'-triphosphoryl-3',4'-trihydroxy-2'-oxopentyl)-amino-4-oxopyrimidine (R05048, EC 3.5.4.16). Catalysed by GTP cyclohydrolase IA: folE; GTP cyclohydrolase IB: HF888_08755.
4) 2,5-Diamino-6-(5'-triphosphoryl-3',4'-trihydroxy-2'-oxopentyl)-amino-4-oxopyrimidine => 7,8-Dihydroneopterin 3'-triphosphate. 7,8-Dihydroneopterin 3'-triphosphate + H2O <=> 2,5-Diamino-6-(5'-triphosphoryl-3',4'-trihydroxy-2'-oxopentyl)-amino-4-oxopyrimidine (R04639, EC 3.5.4.16). Catalysed by GTP cyclohydrolase IA: folE; GTP cyclohydrolase IB: HF888_08755.
5) 7,8-Dihydroneopterin 3'-triphosphate => Dihydroneopterin phosphate. Reaction R04638.
6) Dihydroneopterin phosphate => 7,8-Dihydroneopterin. Reaction R04621.
  Alternative to steps 5-6: 7,8-Dihydroneopterin 3'-triphosphate => 7,8-Dihydroneopterin. 7,8-Dihydroneopterin 3'-triphosphate + 3 H2O <=> 7,8-Dihydroneopterin + 3 Orthophosphate (R04620, EC 3.1.3.1). Catalysed by alkaline phosphatase: HF888_04105; alkaline phosphatase D: HF888_11400.
7) 7,8-Dihydroneopterin => 6-(Hydroxymethyl)-7,8-dihydropterin. 7,8-Dihydroneopterin <=> Glycolaldehyde + 6-(Hydroxymethyl)-7,8-dihydropterin (R03504, EC 4.1.2.25). Catalysed by 7,8-dihydroneopterin aldolase/epimerase/oxygenase: folB (HF888_02225).
8) 6-(Hydroxymethyl)-7,8-dihydropterin => 6-Hydroxymethyl-7,8-dihydropterin diphosphate. ATP + 6-(Hydroxymethyl)-7,8-dihydropterin <=> AMP + 6-Hydroxymethyl-7,8-dihydropterin diphosphate (R03503, EC 2.7.6.3). Catalysed by 2-amino-4-hydroxy-6-hydroxymethyldihydropteridine diphosphokinase: folK (HF888_01785), folK (HF888_02230).
9) From the product of step 7: 6-(Hydroxymethyl)-7,8-dihydropterin => Dihydropteroate. Reaction R03066.
10) From the product of step 8: 6-Hydroxymethyl-7,8-dihydropterin diphosphate => Dihydropteroate. Reaction R03067.
11) Dihydropteroate => Dihydrofolate. ATP + Dihydropteroate + L-Glutamate <=> ADP + Orthophosphate + Dihydrofolate (R02237, EC 6.3.2.12, 6.3.2.17). Catalysed by dihydrofolate synthase / folylpolyglutamate synthase: folC (HF888_08900).
12) Dihydrofolate <=> Tetrahydrofolate. Tetrahydrofolate + NAD+ <=> Dihydrofolate + NADH + H+ (R00936, EC 1.5.1.3). Catalysed by dihydrofolate reductase: folA (HF888_01445). Alternatively: Tetrahydrofolate + NADP+ <=> Dihydrofolate + NADPH + H+ (R00939, EC 1.5.1.3). Catalysed by dihydrofolate reductase: folA.

PreQ1 biosynthesis, GTP => 7-Aminomethyl-7-deazaguanine (module M00988, partly present)
1) GTP => Formamidopyrimidine nucleoside triphosphate. Reaction R00428 (folE, HF888_08755), as in step 1 of module M00126.
2) Formamidopyrimidine nucleoside triphosphate => 2,5-Diaminopyrimidine nucleoside triphosphate. Reaction R05046 (folE, HF888_08755), as in step 2 of module M00126.
3) 2,5-Diaminopyrimidine nucleoside triphosphate => 2,5-Diamino-6-(5'-triphosphoryl-3',4'-trihydroxy-2'-oxopentyl)-amino-4-oxopyrimidine. Reaction R05048 (folE, HF888_08755), as in step 3 of module M00126.
4) 2,5-Diamino-6-(5'-triphosphoryl-3',4'-trihydroxy-2'-oxopentyl)-amino-4-oxopyrimidine => 7,8-Dihydroneopterin 3'-triphosphate. Reaction R04639 (folE, HF888_08755), as in step 4 of module M00126.
5) 7,8-Dihydroneopterin 3'-triphosphate => 6-Carboxy-5,6,7,8-tetrahydropterin. Reaction R09959.
6) 6-Carboxy-5,6,7,8-tetrahydropterin => 7-Carboxy-7-carbaguanine. 6-Carboxy-5,6,7,8-tetrahydropterin <=> 7-Carboxy-7-carbaguanine + Ammonia (R10002, EC 4.3.99.3). Catalysed by 7-carboxy-7-deazaguanine synthase: queE (HF888_05515).
7) 7-Carboxy-7-carbaguanine => 7-Cyano-7-carbaguanine. 2 ATP + Ammonia + 7-Carboxy-7-carbaguanine <=> 2 AMP + 2 Diphosphate + 7-Cyano-7-carbaguanine (R09978, EC 6.3.4.20). Catalysed by 7-cyano-7-deazaguanine synthase: queC (HF888_05520).
8) 7-Cyano-7-carbaguanine => 7-Aminomethyl-7-carbaguanine. 7-Aminomethyl-7-carbaguanine + 2 NADP+ <=> 7-Cyano-7-carbaguanine + 2 NADPH + 2 H+ (R07605, EC 1.7.1.13). Catalysed by 7-cyano-7-deazaguanine reductase: queF (HF888_09345).

Further reactions
  GTP => 2,5-Diamino-6-(5-phospho-D-ribosylamino)pyrimidin-4(3H)-one. GTP + 4 H2O <=> Formate + 2,5-Diamino-6-(5-phospho-D-ribosylamino)pyrimidin-4(3H)-one + 2 Orthophosphate (R00425, EC 3.5.4.25). Catalysed by 3,4-dihydroxy 2-butanone 4-phosphate synthase / GTP cyclohydrolase II: HF888_15020.
  7,8-Dihydroneopterin 3'-triphosphate <=> 7,8-Dihydromonapterin 3'-triphosphate (R11082, EC 5.1.99.7). Catalysed by D-erythro-7,8-dihydroneopterin triphosphate epimerase: folX (HF888_13990).
  7,8-Dihydroneopterin => 7,8-Dihydroxanthopterin. 7,8-Dihydroneopterin + Oxygen <=> 7,8-Dihydroxanthopterin + Formate + Glycolaldehyde (R11037, EC 1.13.11.81). Catalysed by 7,8-dihydroneopterin aldolase/epimerase/oxygenase: folB.
  7,8-Dihydroneopterin <=> 7,8-Dihydromonapterin (R11073, EC 5.1.99.8). Catalysed by 7,8-dihydroneopterin aldolase/epimerase/oxygenase: folB.
  Dihydrofolate <=> Folate. Dihydrofolate + NAD+ <=> Folate + NADH + H+ (R02235, EC 1.5.1.3). Catalysed by dihydrofolate reductase: folA.
  Folate => Tetrahydrofolate. Tetrahydrofolate + 2 NAD+ <=> Folate + 2 NADH + 2 H+ (R00937, EC 1.5.1.3). Catalysed by dihydrofolate reductase: folA.
  Tetrahydrofolate <=> THF-L-glutamate. ATP + Tetrahydrofolate + L-Glutamate <=> ADP + Orthophosphate + THF-L-glutamate (R00942, EC 6.3.2.17). Catalysed by dihydrofolate synthase / folylpolyglutamate synthase: folC.
  Folate => Tetrahydrofolate. Tetrahydrofolate + 2 NADP+ <=> Folate + 2 NADPH + 2 H+ (R00940, EC 1.5.1.3). Catalysed by dihydrofolate reductase: folA.
  Dihydrofolate <=> Folate. Dihydrofolate + NADP+ <=> Folate + NADPH + H+ (R02236, EC 1.5.1.3). Catalysed by dihydrofolate reductase: folA.
  4a-Hydroxytetrahydrobiopterin => Dihydrobiopterin. 4a-Hydroxytetrahydrobiopterin <=> Dihydrobiopterin + H2O (R04734, EC 4.2.1.96). Catalysed by 4a-hydroxytetrahydrobiopterin dehydratase: HF888_04385.
  7,8-Dihydrobiopterin => Tetrahydrobiopterin. Tetrahydrobiopterin + NADP+ <=> 7,8-Dihydrobiopterin + NADPH + H+ (R11765, EC 1.5.1.3, 1.5.1.33). Catalysed by dihydrofolate reductase: folA; pteridine reductase: HF888_02235.
  Molybdoenzyme molybdenum cofactor => Guanylyl molybdenum cofactor. Molybdoenzyme molybdenum cofactor + GTP <=> Guanylyl molybdenum cofactor + Diphosphate (R11581, EC 2.7.7.77). Catalysed by molybdenum cofactor guanylyltransferase: mobA (HF888_11545).
  Molybdoenzyme molybdenum cofactor => Cytidylyl molybdenum cofactor. Molybdoenzyme molybdenum cofactor + CTP <=> Cytidylyl molybdenum cofactor + Diphosphate (R11582, EC 2.7.7.76). Catalysed by molybdenum cofactor cytidylyltransferase: HF888_09865.
  Chorismate => 4-Amino-4-deoxychorismate. Chorismate + L-Glutamine <=> 4-Amino-4-deoxychorismate + L-Glutamate (R01716, EC 2.6.1.85). Catalysed by para-aminobenzoate synthetase component I: HF888_08255.
  4-Amino-4-deoxychorismate => 4-Aminobenzoate. 4-Amino-4-deoxychorismate <=> 4-Aminobenzoate + Pyruvate (R05553, EC 4.1.3.38). Catalysed by 4-amino-4-deoxychorismate lyase: pabC (HF888_07545).
  Biopterin => Tetrahydrobiopterin. Tetrahydrobiopterin + 2 NADP+ <=> Biopterin + 2 NADPH + 2 H+ (R01812, EC 1.5.1.33). Catalysed by pteridine reductase: HF888_02235.
  Biopterin => 7,8-Dihydrobiopterin. 7,8-Dihydrobiopterin + NADP+ <=> Biopterin + NADPH + H+ (R12644, EC 1.5.1.33). Catalysed by pteridine reductase: HF888_02235.
  THF-polyglutamate <=> THF-polyglutamate. ATP + THF-polyglutamate(n) + L-Glutamate <=> ADP + Orthophosphate + THF-polyglutamate(n+1) (R04241, EC 6.3.2.17). Catalysed by dihydrofolate synthase / folylpolyglutamate synthase: folC.

Modules complete in this genome
  Molybdenum cofactor biosynthesis, GTP => molybdenum cofactor (M00880)
